TRNA-queuosine biosynthesis in Pseudoalteromonas ruthenica

Class: tRNA modification. Proteins placed by automatic annotation (unreviewed entries).

Member: preQ1 synthase (EC 1.7.1.13). Genes: queF (TW72_17415, A0A0F4PM92)
  7-aminomethyl-7-carbaguanine + 2 NADP(+) = 7-cyano-7-carbaguanine + 2 NADPH + 3 H(+) [RHEA:13409]
Member: tRNA-guanosine(34) preQ1 transglycosylase (EC 2.4.2.29). Genes: tgt (TW72_02520, A0A0F4Q3D0)
  7-aminomethyl-7-carbaguanine + guanosine(34) in tRNA = 7-aminomethyl-7-carbaguanosine(34) in tRNA + guanine [RHEA:24104]
Member: S-adenosylmethionine:tRNA ribosyltransferase-isomerase (EC 2.4.99.17). Genes: queA (TW72_02515, A0A0F4Q2F3)
  7-aminomethyl-7-carbaguanosine(34) in tRNA + S-adenosyl-L-methionine = epoxyqueuosine(34) in tRNA + adenine + L-methionine + 2 H(+) [RHEA:32155]
Member: epoxyqueuosine reductase (EC 1.17.99.6). Genes: queG (TW72_02160, A0A0F4Q231)
  epoxyqueuosine(34) in tRNA + AH2 = queuosine(34) in tRNA + A + H2O [RHEA:32159]
